Pyrimidine degradation in Tetrasphaera HKS02

Genome GCF_009707485.1 (Actinomycetota); 7 of 7 orthologous groups present.

- SsuD, Pyrimidine monooxygenase RutA (COG2141; EC 1.14.99.46): GKE56_RS00600 (WP_154682910.1, 354 aa), GKE56_RS01625 (WP_230209111.1, 341 aa), GKE56_RS03050 (WP_154683301.1, 337 aa), GKE56_RS04515 (WP_154683521.1, 290 aa), GKE56_RS04565 (WP_154683530.1, 352 aa), GKE56_RS05325 (WP_154683649.1, 363 aa), GKE56_RS06605 (WP_154683857.1, 285 aa), GKE56_RS11410 (WP_230209322.1, 474 aa), GKE56_RS13780 (WP_154685018.1, 287 aa)
- PncA, Ureidoacrylate amidohydrolase (COG1335; EC 3.5.1.110): GKE56_RS01730 (WP_154683095.1, 196 aa), GKE56_RS05835 (WP_154683735.1, 186 aa), GKE56_RS13845 (WP_230208983.1, 183 aa), GKE56_RS14380 (WP_195908146.1, 224 aa)
- RidA, Enamine deaminase RidA (COG0251; EC 3.5.99.10): GKE56_RS11705 (WP_154684689.1, 158 aa), GKE56_RS14005 (WP_154685054.1, 161 aa)
- NfnB, Malonic semialdehyde reductase (COG0778; EC 1.1.1.298): GKE56_RS06200 (WP_154683795.1, 222 aa), GKE56_RS07790 (WP_154684058.1, 224 aa), GKE56_RS16545 (WP_154685480.1, 171 aa)
- YdfG, 3-hydroxy acid dehydrogenase (COG4221; 1.1.1.298;EC 1.1.1.381): GKE56_RS12055 (WP_154684751.1, 275 aa), GKE56_RS14145 (WP_154685080.1, 245 aa), GKE56_RS15295 (WP_154685272.1, 246 aa), GKE56_RS16140 (WP_154685413.1, 286 aa)
- RutF, NADH-flavin reductase (COG1853; EC 1.5.1.42): GKE56_RS10040 (WP_154685727.1, 151 aa)
- UraA, Xanthine/uracil permease (COG2233): GKE56_RS00155 (WP_154682839.1, 487 aa)
